Alzheimer's disease and miRNA effects
Rattus norvegicus pathway, WikiPathways WP2059
This pathway was inferred from Homo sapiens pathway WP2059.gpml (WP2059_r140453) with a 87.0% conversion rate.
Classified as: Alzheimer's disease pathway; disease pathway; Alzheimer's disease

This pathway displays current genes, proteolytic events and other processes associated with the progression of Alzheimer's disease. Note: mitochondrial associated genes Cx I through Cx V are not currently included, as these correspond to over a hundred distinct factors. 
Protein phosphorylation sites were added based on information from PhosphoSitePlus (R), www.phosphosite.org.


Proteins on this pathway have targeted assays available via the CPTAC Assay Portal

How the pathway is wired:
- App -> App (dashed line)
- App -> App [neuron] (catalysed by (Psenen, Psen1, Ncstn, Aph1a, Psen2, APH1B (Aph1bl2)); dashed line)
- Mapt [neuron] => Neurofibrillary tangles [neuron]
- Neurofibrillary tangles [neuron] -| Cx I [mitochondria]
- Mir101a -> App (PMID 22285895)
- App is linked to Nae1 [neuron]
- App is linked to Apbb1 [neuron]
- App -| Gapdh-ps1 [neuron]
- App -> App [neuron] + App (catalysed by Bace1 [neuron]; dashed line)
- Nae1 [neuron] -> [Apoptosis] [neuron] (dashed line)
- Apbb1 [neuron] -> [APP processing] [neuron] (dashed line)
- Gapdh-ps1 [neuron] -> Decreased energy production? [neuron] (dashed line)
- App [neuron] -> Amyloid beta (beta-amyloid protein 40, beta-amyloid protein 42) (dashed line)
- App [neuron] -> APP Intracellular domain [neuron] (catalysed by (Psenen, Psen1, Ncstn, Aph1a, Psen2, APH1B (Aph1bl2)); dashed line)
- Amyloid beta (beta-amyloid protein 40, beta-amyloid protein 42) -> Oligomeric intracellular AB (beta-amyloid protein 40, beta-amyloid protein 42) (dashed line)
- Amyloid beta (beta-amyloid protein 40, beta-amyloid protein 42) -> Degradation (catalysed by Ide (itself inhibited by Sequestration of IDE), Mme; dashed line)
- Amyloid beta (beta-amyloid protein 40, beta-amyloid protein 42) -> (Lpl, Apoe)
- Amyloid beta (beta-amyloid protein 40, beta-amyloid protein 42) -> Oligomeric amyloid beta (beta-amyloid protein 40, beta-amyloid protein 42) (dashed line)
- Oligomeric intracellular AB (beta-amyloid protein 40, beta-amyloid protein 42) -| Cx IV [mitochondria]
- Oligomeric intracellular AB (beta-amyloid protein 40, beta-amyloid protein 42) -| Hsd17b10 [mitochondria]
- Oligomeric intracellular AB (beta-amyloid protein 40, beta-amyloid protein 42) => Ppid [mitochondria]
- Cx IV [mitochondria] -> ATP depletion; Fall in mitochondrial membrane potential; Increased ROS (dashed line)
- ATP depletion; Fall in mitochondrial membrane potential; Increased ROS -> Cell death [neuron] (dashed line)
- Hsd17b10 [mitochondria] -> ATP depletion; Fall in mitochondrial membrane potential; Increased ROS (dashed line)
- (Lpl, Apoe) -> Lrp1 (PMID 30741722)
- Lrp1 -> Concentrated into endosome/lysosome [neuron] (dashed line)
- Concentrated into endosome/lysosome [neuron] -> AB Aggregation [neuron]
- Oligomeric amyloid beta (beta-amyloid protein 40, beta-amyloid protein 42) -> (Fas, Tnfrsf1a)
- Oligomeric amyloid beta (beta-amyloid protein 40, beta-amyloid protein 42) -> GPCR
- Oligomeric amyloid beta (beta-amyloid protein 40, beta-amyloid protein 42) -> Aggr. amyloid
- Oligomeric amyloid beta (beta-amyloid protein 40, beta-amyloid protein 42) -> Grin1:Grin2a:Grin2b:Grin2c:Grin2d complex
- Oligomeric amyloid beta (beta-amyloid protein 40, beta-amyloid protein 42) -> Cacna1c:Cacna1d:Cacna1f:Cacna1s complex
- Oligomeric amyloid beta (beta-amyloid protein 40, beta-amyloid protein 42) -> Senile plaque (dashed line)
- Oligomeric amyloid beta (beta-amyloid protein 40, beta-amyloid protein 42) -> Chrna7 [neuron]
- Oligomeric amyloid beta (beta-amyloid protein 40, beta-amyloid protein 42) -> (NEWGENE_1307313 (Dkk1), Dkk2, Dkk4) (dashed line)
- Oligomeric amyloid beta (beta-amyloid protein 40, beta-amyloid protein 42) -> Ager [neuron]
- Oligomeric amyloid beta (beta-amyloid protein 40, beta-amyloid protein 42) -> Hydrogen peroxide (also taking part, side not shown in the drawing: Fe²⁺, Cu⁺)
- (Fas, Tnfrsf1a) -> Fadd [neuron]
- Fadd [neuron] -> Casp8 [neuron]
- Casp8 [neuron] -> Bid [neuron]
- Casp8 [neuron] -> Casp3 [neuron]
- Casp3 [neuron] -> Cell death [neuron] (dashed line)
- GPCR -> GNAQ [neuron]
- GNAQ [neuron] -> (Plcb1, Plcb2, Plcb3, Plcb4)
- (Plcb1, Plcb2, Plcb3, Plcb4) -> IP3 [neuron]
- IP3 [neuron] -> (Itpr1, Itpr2, Itpr3)
- (Itpr1, Itpr2, Itpr3) -> Ca²⁺ [neuron]
- Ca²⁺ [neuron] -> Ca²⁺ [mitochondria] (catalysed by Mcu [mitochondria]; dashed line)
- Ca²⁺ [neuron] -> (Calm1, Calm-ps2 (Calm2-ps2), Calm1 (Calm3), Calml3, CALML5, Calml4, CALML6)
- Ca²⁺ [neuron] -> (Mapk1, MAPK3) (dashed line)
- Ca²⁺ [neuron] -> Ppp3ca:PPP3CB:Ppp3cc:PPP3R1:Ppp3r2 complex
- Ca²⁺ [neuron] -> (Capn1, Capn2)
- Ca²⁺ [neuron] -> Nos1 [neuron]
- (Calm1, Calm-ps2 (Calm2-ps2), Calm1 (Calm3), Calml3, CALML5, Calml4, CALML6) -> (Ppp3ca, PPP3CB, Ppp3cc, PPP3R1, Ppp3r2)
- (Ppp3ca, PPP3CB, Ppp3cc, PPP3R1, Ppp3r2) -> Bad {P} [neuron]
- (Mapk1, MAPK3) -> Casp3 [neuron]
- Ppp3ca:PPP3CB:Ppp3cc:PPP3R1:Ppp3r2 complex -> Gsk3b [neuron]
- Gsk3b [neuron] -> Mapt {P} [neuron] (PMID 27807401)
- Mapt {P} [neuron] -> (Tau-p)n [neuron] (dashed line)
- (Tau-p)n [neuron] -> Paired helical filaments [neuron] (dashed line)
- (Tau-p)n [neuron] -| Microtubule (TUBA1B (Tuba1a-ps1), TUBA3E, Tuba3b, Tuba8, Tuba4a, TUBA3C, TUBA1A, Tubal3, Tuba1c, Tubb3, Tubb4a, Tubb4b, Tubb5, TUBB8, TUBB2B, Tubb2a, Tubb1, Tubb6)
- Paired helical filaments [neuron] -> Neurofibrillary tangles [neuron] (dashed line)
- Neurofibrillary tangles [neuron] -> Cell death [neuron] (dashed line)
- Nos1 [neuron] -> NO [neuron]
- NO [neuron] -> ONOO- [neuron]
- ONOO- [neuron] -> Mitochondrial dysfunction ([Protein oxidation], [Apoptosis], [DNA damage], [Inflammation], [Lipid peroxidation]) (dashed line)
- Mitochondrial dysfunction ([Protein oxidation], [Apoptosis], [DNA damage], [Inflammation], [Lipid peroxidation]) -> Cell death [neuron] (dashed line)
- Grin1:Grin2a:Grin2b:Grin2c:Grin2d complex catalyses Grin2d [neuron]
- Senile plaque -> Microglia
- (NEWGENE_1307313 (Dkk1), Dkk2, Dkk4) -| Wnt (Wnt3a, Wnt7a, Wnt11, Wnt1, Wnt5b, Wnt2, Wnt2b, Wnt6, Wnt5a, Wnt16, Wnt4, Wnt3, Wnt10b, Wnt7b, Wnt10a) (PMID 27807401)
- Wnt (Wnt3a, Wnt7a, Wnt11, Wnt1, Wnt5b, Wnt2, Wnt2b, Wnt6, Wnt5a, Wnt16, Wnt4, Wnt3, Wnt10b, Wnt7b, Wnt10a) -> (Fzd3, Fzd8, Lrp5, Fzd10, Fzd7, Sfrp4, Fzd1, Lrp6, Fzd6, Fzd5, Fzd9, Fzd2)
- (Fzd3, Fzd8, Lrp5, Fzd10, Fzd7, Sfrp4, Fzd1, Lrp6, Fzd6, Fzd5, Fzd9, Fzd2) -> Dvl3:Frat1:2xCsnk1e:Dvl2:Dvl1:Frat2 complex
- Dvl3:Frat1:2xCsnk1e:Dvl2:Dvl1:Frat2 complex -| Gsk3b [neuron]
- Gsk3b [neuron] -> Mapt {P} [neuron]
- Gsk3b [neuron] -| CTNNB1 {P at Thr41, P at Ser33, P at Ser37} [neuron]
- Ager [neuron] -> (Nras, KRAS, AABR07039356.1 (Hrasl1))
- Ager [neuron] -> (Cybb, Nox1, Nox4)
- (Nras, KRAS, AABR07039356.1 (Hrasl1)) -> (Raf1, Araf, Braf)
- (Raf1, Araf, Braf) -> (Map2k1 {P at Ser222, P at Ser218}, Map2k2 {P at Ser226, P at Ser222})
- (Map2k1 {P at Ser222, P at Ser218}, Map2k2 {P at Ser226, P at Ser222}) -> (Mapk1 {P at Thr185, P at Tyr187}, MAPK3 {P at Tyr204, P at Thr202})
- (Mapk1 {P at Thr185, P at Tyr187}, MAPK3 {P at Tyr204, P at Thr202}) -> (Nfkb1, Rela)
- (Nfkb1, Rela) -> (Nos2, Tnf, Il1a, Il1b, Ptgs2, Il6, Csf1)
- (Nos2, Tnf, Il1a, Il1b, Ptgs2, Il6, Csf1) -> Reduction in LTP [neuron]
- (Cybb, Nox1, Nox4) -> superoxide [neuron]
- superoxide [neuron] -> (Nfkb1, Rela)
- Hydrogen peroxide -> Neuronal Injury [neuron] (dashed line)
- APP Intracellular domain [neuron] -> ([Induction of apoptosis], [Modulation of gene expression]) (dashed line)
- ([Induction of apoptosis], [Modulation of gene expression]) -> Cell death [neuron] (dashed line)
- Insulin resistance -> Hyperinsulinemia
- Hyperinsulinemia -> Sequestration of IDE
- (MIR29A, Mir29b1, MIR29C, Mir124-3, MIR9-1) -| Bace1 [neuron] (PMID 22285895, 18434550)
- (Rtn3, Rtn4) -| Bace1 [neuron]
- MPTP (Ppif:Slc25a4:Slc25a5:SLC25A6:VDAC1:AABR07051831.1:Vdac3:Slc25a31 complex) -> AC128290.1 (Cycsl2) [neuron] (promoted by Bad {P} [neuron], Bid [neuron]; dashed line)
- AC128290.1 (Cycsl2) [neuron] -> Casp9 [neuron]
- Casp9 [neuron] -> Casp3 [neuron]
- Mir375 [neuron] -| Casp3 [neuron] (PMID 20584986, 22921398, 18829576)
- Mir21 [neuron] -| Fas (PMID 20048743)
- Mir21 [neuron] -| GNAQ [neuron] (PMID 20048743)
- Mir138-2 -| (Lpl, Apoe) (PMID 20486779)
- Mir21 [neuron] -| Apaf1 [neuron] (PMID 18829576)
- Apaf1 [neuron] -> Casp9 [neuron]
- Ca²⁺ -> Ca²⁺ [neuron] + ER stress [neuron] + Il1b + Tnf (promoted by Anterograde cargo)
- Snca -> Snca (dashed line)
- Snca -> Senile plaque (dashed line)
- (beta-amyloid protein 40, beta-amyloid protein 42) -| Proteasome 20S catalytic core (p45); 19S regulator (Psma2:Psmb1:Psma5:Psmb4:Psmb2:Psma3:PSMA7:Psma1:Psmb6:Psma6:Psmb5:Psma4:Psmb7:AABR07053749.1 (Psmb3l2):Psma8:PSMD8:Sem1:Psmd1:Psmc6:Psmc5:Psmc4:Psmc3:Psmc2:Psmc1:Psmd7:Psmd6:Adrm1:Psmd4:Psmd3:Psmd2:Psmd14:Psmd13:Psmd12:PSMD9 complex)
- Proteasome 20S catalytic core (p45); 19S regulator (Psma2:Psmb1:Psma5:Psmb4:Psmb2:Psma3:PSMA7:Psma1:Psmb6:Psma6:Psmb5:Psma4:Psmb7:AABR07053749.1 (Psmb3l2):Psma8:PSMD8:Sem1:Psmd1:Psmc6:Psmc5:Psmc4:Psmc3:Psmc2:Psmc1:Psmd7:Psmd6:Adrm1:Psmd4:Psmd3:Psmd2:Psmd14:Psmd13:Psmd12:PSMD9 complex) -> ER stress [neuron] (dashed line)
- ER stress [neuron] -> Casp12 [neuron] (dashed line)
- Casp12 [neuron] -> Casp3 [neuron]
- Ca²⁺ [neuron] -> Ca²⁺ [neuron] (catalysed by (Atp2a2, AABR07005775.1 (Atp2a1), Atp2a3); PMID 29890840)
- (Psen1, Psen2) -> RYR3 [neuron]
- (Psen1, Psen2) -> (Itpr1, Itpr2, Itpr3)
- (Psen1, Psen2) -| Eif2ak3 [neuron]
- (Psen1, Psen2) -| Ern1 [neuron]
- (Psen1, Psen2) -| Atf6 [neuron] (dashed line)
- RYR3 [neuron] -> Ca²⁺ [neuron]
- Eif2ak3 [neuron] -> Eif2s1 [neuron]
- Eif2s1 [neuron] -> Atf4 [neuron]
- Atf4 [neuron] -> Antioxidant responses Amino acid metabolism (Ddit3)
- Ern1 [neuron] -> Xbp1 [neuron]
- Ern1 [neuron] is linked to Traf2 [neuron]
- Xbp1 [neuron] -> ER chaperones ERAD [neuron]
- Traf2 [neuron] -> Map3k5 [neuron]
- Map3k5 [neuron] -> Map2k7 [neuron]
- Map2k7 [neuron] -> (Mapk8 {P at Tyr185, P at Thr183}, Mapk10 {P at Ser407}, Mapk9 {P at Thr183, P at Ser407, P at Thr404})
- (Mapk8 {P at Tyr185, P at Thr183}, Mapk10 {P at Ser407}, Mapk9 {P at Thr183, P at Ser407, P at Thr404}) -> Cell death [neuron] (dashed line)
- Atf6 [neuron] -> Atf6 [neuron]
- Atf6 [neuron] -> ER chaperones (Ddit3, Xbp1)
- Ca²⁺ -> Ca²⁺ [neuron] (catalysed by Cacna1c:Cacna1d:Cacna1f:Cacna1s complex)
- Ca²⁺ [neuron] -> Ca²⁺ [neuron] (catalysed by (Psen1, Psen2))
- Ca²⁺ -> Ca²⁺ [neuron] (catalysed by Chrna7 [neuron])
- (beta-amyloid protein 40, beta-amyloid protein 42) -> Map3k5 [neuron]
- Mir34c [neuron] -| Mapt {P} [neuron] (PMID 23423488)
- Cdk5r1 [neuron] cleaves Cdk5r1 [neuron] (catalysed by (Capn1, Capn2))
- Cdk5r1 [neuron] -> Mapt {P} [neuron]
- Cdk5 [neuron] -> Mapt {P} [neuron]
- (Casp3, Casp7) -> Mapt {P} [neuron]
- Mir21 [neuron] -| Casp3 [neuron] (PMID 18829576)
- Mir132 [neuron] -| Casp7 [neuron] (PMID 17612493)
- Psen1 [neuron] -> Gsk3b [neuron]
- Gsk3b [neuron] -| Kinesin 1 (Klc3, Kif5a, Kif5b, Kif5c, KLC1, Klc2 {P at Ser608}, Klc4)
- AGEs binds Ager [neuron]
- Mir21 -| Il1b (PMID 21131358)
- Il1b -> Neuronal Injury [neuron] (dashed line)
- Ambra1 [neuron] -> Becn1 {P at Ser30} [neuron]
- (Atg2a, Atg2b) is linked to (Wipi1, Wipi2)
- Tnf binds Tnfrsf1a
- Tnfrsf1a -> (Eif2ak2, Mapk8, Mapk9, Mapk10, Gpr83, Chuk, Ikbkb) (dashed line)
- (Eif2ak2, Mapk8, Mapk9, Mapk10, Gpr83, Chuk, Ikbkb) -| (Irs2, Irs1 {P at Tyr1179, P at Tyr896, P at Tyr989}, IRS4)
- (Irs2, Irs1 {P at Tyr1179, P at Tyr896, P at Tyr989}, IRS4) -> (Pik3ca, Pik3r1, Pik3r2, Pik3cb, Pik3cd, Pik3r3)
- (Pik3ca, Pik3r1, Pik3r2, Pik3cb, Pik3cd, Pik3r3) -> PIP3 [neuron]
- PIP3 [neuron] -> (Akt1, Akt2, Akt3)
- Mtor [neuron] -| ULK complex (Ulk2:Ulk1 {P at Ser638, P at Ser758}:Atg13:Atg101:Rb1cc1 complex)
- ULK complex (Ulk2:Ulk1 {P at Ser638, P at Ser758}:Atg13:Atg101:Rb1cc1 complex) -> PI3K complex (Atg14:Becn1 {P at Ser30}:BECN2:Pik3r4:AABR07072371.1 (LOC100363472):Pik3c3 {P at Ser249} complex)
- PI3K complex (Atg14:Becn1 {P at Ser30}:BECN2:Pik3r4:AABR07072371.1 (LOC100363472):Pik3c3 {P at Ser249} complex) -> PI3P [neuron]
- PI3P [neuron] -> (Wipi1, Wipi2)
- Defective insulin signaling [neuron] -> Synaptic dysfunction [neuron] (dashed line)
- Synaptic dysfunction [neuron] -> Impaired memory [neuron] (dashed line)
- Ins2 binds Insr
- Insr -> (Irs2, Irs1 {P at Tyr1179, P at Tyr896, P at Tyr989}, IRS4)

Also drawn, without a connecting line: Based on Table 1 from Burgos et al, PLoS ONE 2014 May.; miRNA differentially expressed in AD (measured in cerebrospinal fluid); miRNA differentially expressed in AD (measured in blood serum) (MIR199B, MIR381, Mir181b1, Mir124-2, MIR181D, Mir124-1, Mir760, Mir184, Mir136, MIR181A1, Mir598, Mir181a2, Mir127, Mir34b, Mir101a, MIR95, Mir488, Mir138-2, MIR769, MIR218-1, Mir181b2, Mir138-1, Mir218-2, MIR495, Mir708, Mir874, Mir873, Mir129-1, Mir129-2, Mir139, MIR3200, Mir431, MIR9-1, MIR9-2, Mir3597-3, Mir326, MIR377, Mir433, Mir323, MIR134, MIR329-1, MIR329-2, Mir10a, MIR33B, Mir410, MIR219-2, MIR22, Mir125b1, MIR1307, Mir34c, MIR887, MIR182, MIR135A1, Mir135a, Mir30c2, Mir125a, Mir671, Mir21, MIR1285-2, Mir375, MIR3176, Mir124-3, Mir132); (CSNK2B, Csnk2a1, Csnk2a2); (Csnk1a1, CSNK1A1L); Cx II [mitochondria]; Cx III [mitochondria]; Cx V [mitochondria]; Axin1 [neuron]; Apc [neuron]; CSNK1A1L [neuron]; Axin2 [neuron]; Apc2 [neuron]; Csnk1a1 [neuron]

Members (308): Irs2, Atg14, App, Ager, Tnfrsf1a, Atf6, Nae1, Snca, Mapt, Rtn3, Mir101a, Apbb1, Gapdh-ps1, Adam10, Bace1, Psenen, Psen1, Ncstn, Aph1a, Ide, Mme, Lpl, Apoe, Lrp1, Fas, Fadd, Casp8, Hsd17b10, Bid, Cycsl2, Calm1, Bad, Calm2-ps2, Calm3, Calml3, Calml5, Ppp3ca, PPP3CB, Ppp3cc, Ppp3r1, Ppp3r2, Adam17, Psen2, Apaf1, Casp9, Casp3, Grin1, Cacna1c, Grin2a, Grin2b, Grin2c, Grin2d, Cacna1d, Cacna1f, Cacna1s, Gnaq, Plcb1, Plcb2, Plcb3, Plcb4, Tnf, Il1b, Mapk1, MAPK3, Casp12, RYR3, Atp2a2, Atp2a1, Atp2a3, Eif2ak3, Ern1, Itpr1, Itpr2, Itpr3, Capn1, Capn2, Cdk5r1, Nos1, Cdk5, Casp7, Mir381, Mir181b1, Mir124-2, Mir181d, Mir124-1, Mir760, Mir184, Mir136, Mir598, Mir181a2, Mir127, Mir34b, Mir488, Mir138-2, Mir218-1, Mir181b2, Mir138-1, Mir218-2, Mir495, Mir708, Mir874, Mir873, Mir129-1, Mir129-2, Mir139, Mir431, Mir9-1, Mir9-2, Mir3597-3, Mir326, Mir377, Mir433, Mir323, Mir134, Mir10a, Mir410, Mir219-2, Mir22, Mir125b1, Mir34c, Mir182, Mir135a, Mir30c2, Mir125a, Mir671, Mir21, Mir375, Mir124-3, Mir29a, Mir29b1, Mir29c, Mir132, Rtn4, Ins2, Insr, Irs1, Irs4, Ppid, Mcu, Akt1, Akt2, Akt3, Pik3ca, Pik3r1, Pik3r2, Pik3cb, Pik3cd, Pik3r3, Eif2ak2, Mapk8, Mapk9, Mapk10, Gpr83, Chuk, Ikbkb, Chrna7, Cybb, Nox1, Nox4, Nfkb1, Rela, Nras, Kras, Hrasl1, Raf1, Araf, Braf, Nos2, Il1a, Ptgs2, Il6, Csf1, Dkk1, Dkk2, Dkk4, Mtor, Ulk2, Ulk1, Atg13, Atg101, Rb1cc1, Becn1, Becn2, Pik3r4, LOC100363472, Pik3c3, Ambra1, Atg2a, Atg2b, Wipi1, Wipi2, Gsk3b, Klc3, Kif5a, Kif5b, Kif5c, Klc1, Klc2, Klc4, Tuba1a-ps1, Tuba3b, Tuba8, Tuba4a, Tuba1a, Tubal3, Tuba1c, Tubb3, Tubb4a, Tubb4b, Tubb5, Tubb2b, Tubb2a, Tubb1, Tubb6, Wnt3a, Wnt7a, Wnt11, Wnt1, Wnt5b, Wnt2, Wnt2b, Wnt6, Wnt5a, Wnt16, Wnt4, Wnt3, Wnt10b, Wnt7b, Wnt10a, Fzd3, Fzd8, Lrp5, Fzd10, Fzd7, Sfrp4, Fzd1, Lrp6, Fzd6, Fzd5, Fzd9, Fzd2, Dvl3, Frat1, Csnk1e, Dvl2, Dvl1, Frat2, Csnk2b, Csnk2a1, Csnk2a2, Apc, Csnk1a1, Axin1, Axin2, Apc2, CTNNB1, Eif2s1, Atf4, Ddit3, Traf2, Map3k5, Map2k7, Xbp1, Psma2, Psmb1, Psma5, Psmb4, Psmb2, Psma3, PSMA7, Psma1, Psmb6, Psma6, Psmb5, Psma4, Psmb7, Psmb3l2, Psma8, PSMD8, Sem1, Psmd1, Psmc6, Psmc5, Psmc4, Psmc3, Psmc2, Psmc1, Psmd7, Psmd6, Adrm1, Psmd4, Psmd3, Psmd2, Psmd14, Psmd13, Psmd12, Psmd9, Ppif, Slc25a4, Slc25a5, VDAC1, AABR07051831.1, Vdac3, Slc25a31, Calml4, Aph1bl2, Map2k1, Map2k2

Compounds: NO, Fe²⁺, Hydrogen peroxide, AGEs, beta-amyloid protein 40, superoxide, IP3, PI3P, Cu⁺, Ca²⁺, ONOO-, beta-amyloid protein 42, PIP3

Linked pathways: Induction of apoptosis; Apoptosis; Modulation of gene expression; Oxidative phosphorylation; Calcium signaling pathway; Protein oxidation; Wnt signaling pathway; APP processing; DNA damage; Inflammation; Lipid peroxidation
Diagram labels: Legend; Gene mutated in Alzheimer's; Nonamyloidogenic APP processing; Mitochondiral dysfunction; Amyloidogenic APP processing; Calcium overload; Decreased AB clearance; Fragmentation; Neuron; Axonal transport defects; Impairement of autophagy; Impaired neuronal insulin signaling
Notes on components:
- Atg14: SOS1; son of sevenless homolog 1 (Drosophila)
- Nras: SOS1; son of sevenless homolog 1 (Drosophila)
- KRAS: SOS1; son of sevenless homolog 1 (Drosophila)
- AABR07039356.1 (Hrasl1): SOS1; son of sevenless homolog 1 (Drosophila)
- Raf1: SOS1; son of sevenless homolog 1 (Drosophila)
- Araf: SOS1; son of sevenless homolog 1 (Drosophila)
- Braf: SOS1; son of sevenless homolog 1 (Drosophila)
- NEWGENE_1307313 (Dkk1): SOS1; son of sevenless homolog 1 (Drosophila)
- Dkk2: SOS1; son of sevenless homolog 1 (Drosophila)
- Dkk4: SOS1; son of sevenless homolog 1 (Drosophila)
- Mtor: SOS1; son of sevenless homolog 1 (Drosophila)
- Ulk2: SOS1; son of sevenless homolog 1 (Drosophila)
- Ulk1 {P at Ser638, P at Ser758}: SOS1; son of sevenless homolog 1 (Drosophila)
- Atg13: SOS1; son of sevenless homolog 1 (Drosophila)
- Atg101: SOS1; son of sevenless homolog 1 (Drosophila)
- Rb1cc1: SOS1; son of sevenless homolog 1 (Drosophila)
- Becn1 {P at Ser30}: SOS1; son of sevenless homolog 1 (Drosophila)
- BECN2: SOS1; son of sevenless homolog 1 (Drosophila)
- Pik3r4: SOS1; son of sevenless homolog 1 (Drosophila)
- AABR07072371.1 (LOC100363472): SOS1; son of sevenless homolog 1 (Drosophila)
- Pik3c3 {P at Ser249}: SOS1; son of sevenless homolog 1 (Drosophila)
- Ambra1: SOS1; son of sevenless homolog 1 (Drosophila)
- Atg2a: SOS1; son of sevenless homolog 1 (Drosophila)
- Atg2b: SOS1; son of sevenless homolog 1 (Drosophila)
- Wipi1: SOS1; son of sevenless homolog 1 (Drosophila)
- Wipi2: SOS1; son of sevenless homolog 1 (Drosophila)
- Psen1: SOS1; son of sevenless homolog 1 (Drosophila)
- Gsk3b: SOS1; son of sevenless homolog 1 (Drosophila)
- Klc3: SOS1; son of sevenless homolog 1 (Drosophila)
- Kif5a: SOS1; son of sevenless homolog 1 (Drosophila)
- Kif5b: SOS1; son of sevenless homolog 1 (Drosophila)
- Kif5c: SOS1; son of sevenless homolog 1 (Drosophila)
- KLC1: SOS1; son of sevenless homolog 1 (Drosophila)
- Klc2 {P at Ser608}: SOS1; son of sevenless homolog 1 (Drosophila)
- Klc4: SOS1; son of sevenless homolog 1 (Drosophila)
- TUBA1B (Tuba1a-ps1): SOS1; son of sevenless homolog 1 (Drosophila)
- TUBA3E: SOS1; son of sevenless homolog 1 (Drosophila)
- Tuba3b: SOS1; son of sevenless homolog 1 (Drosophila)
- Tuba8: SOS1; son of sevenless homolog 1 (Drosophila)
- Tuba4a: SOS1; son of sevenless homolog 1 (Drosophila)
- TUBA3C: SOS1; son of sevenless homolog 1 (Drosophila)
- TUBA1A: SOS1; son of sevenless homolog 1 (Drosophila)
- Tubal3: SOS1; son of sevenless homolog 1 (Drosophila)
- Tuba1c: SOS1; son of sevenless homolog 1 (Drosophila)
- Tubb3: SOS1; son of sevenless homolog 1 (Drosophila)
- Tubb4a: SOS1; son of sevenless homolog 1 (Drosophila)
- Tubb4b: SOS1; son of sevenless homolog 1 (Drosophila)
- Tubb5: SOS1; son of sevenless homolog 1 (Drosophila)
- TUBB8: SOS1; son of sevenless homolog 1 (Drosophila)
- TUBB2B: SOS1; son of sevenless homolog 1 (Drosophila)
- Tubb2a: SOS1; son of sevenless homolog 1 (Drosophila)
- Tubb1: SOS1; son of sevenless homolog 1 (Drosophila)
- Tubb6: SOS1; son of sevenless homolog 1 (Drosophila)
- Gsk3b: MOUSE:KG38 MOUSE
Literature for components:
- Ager: PMID 27313835
- NEWGENE_1307313 (Dkk1): PMID 31191253
References:
- Ivins KJ et al. (1999) Neuronal apoptosis induced by beta-amyloid is mediated by caspase-8. Neurobiol Dis. PMID 10527810
- Wu H et al. (2013) Regulation of microtubule-associated protein tau (MAPT) by miR-34c-5p determines the chemosensitivity of gastric cancer to paclitaxel. Cancer Chemother Pharmacol. PMID 23423488
- Parihar MS et al. (2004) Alzheimer's disease pathogenesis and therapeutic interventions. J Clin Neurosci. PMID 15177383
- Chan XH et al. (2012) Targeting glioma stem cells by functional inhibition of a prosurvival oncomiR-138 in malignant gliomas. Cell Rep. PMID 22921398
- Piras S et al. (2016) RAGE Expression and ROS Generation in Neurons: Differentiation versus Damage. Oxid Med Cell Longev. PMID 27313835
- Abdelmohsen K et al. (2010) miR-375 inhibits differentiation of neurites by lowering HuD levels. Mol Cell Biol. PMID 20584986
- Small DH et al. (2001) Alzheimer's disease and Abeta toxicity: from top to bottom. Nat Rev Neurosci. PMID 11484003
- Tian S et al. (2010) MicroRNA-1285 inhibits the expression of p53 by directly targeting its 3' untranslated region. Biochem Biophys Res Commun. PMID 20417621
- Lane-Donovan C et al. (2017) ApoE, ApoE Receptors, and the Synapse in Alzheimer's Disease. Trends Endocrinol Metab. PMID 28057414
- Avila J (2006) Tau phosphorylation and aggregation in Alzheimer's disease pathology. FEBS Lett. PMID 16529745
- Takuma K et al. (2005) Mitochondrial dysfunction, endoplasmic reticulum stress, and apoptosis in Alzheimer's disease. J Pharmacol Sci. PMID 15750290
- Sushma et al. (2019) Role of GPCR signaling and calcium dysregulation in Alzheimer's disease. Mol Cell Neurosci. PMID 31655116
- Burgos K et al. (2014) Profiles of extracellular miRNA in cerebrospinal fluid and serum from patients with Alzheimer's and Parkinson's diseases correlate with disease status and features of pathology. PLoS One. PMID 24797360
- Hauptmann S et al. (2006) Mitochondrial dysfunction in sporadic and genetic Alzheimer's disease. Exp Gerontol. PMID 16677790
- Reese LC et al. (2008) Selective induction of calcineurin activity and signaling by oligomeric amyloid beta. Aging Cell. PMID 18782350
- Terao M et al. (2011) Induction of miR-21 by retinoic acid in estrogen receptor-positive breast carcinoma cells: biological correlates and molecular targets. J Biol Chem. PMID 21131358
- Vargas LM et al. (2018) Amyloid-β oligomers synaptotoxicity: The emerging role of EphA4/c-Abl signaling in Alzheimer's disease. Biochim Biophys Acta Mol Basis Dis. PMID 29378302
- Delay C et al. (2012) MicroRNAs in Alzheimer's disease. Neurobiol Dis. PMID 22285895
- Vallée A et al. (2016) Alzheimer Disease: Crosstalk between the Canonical Wnt/Beta-Catenin Pathway and PPARs Alpha and Gamma. Front Neurosci. PMID 27807401
- Shen Y et al. (2006) Distinct destructive signal pathways of neuronal death in Alzheimer's disease. Trends Mol Med. PMID 17055782
- Yang Z et al. (2011) MicroRNA hsa-miR-138 inhibits adipogenic differentiation of human adipose tissue-derived mesenchymal stem cells through adenovirus EID-1. Stem Cells Dev. PMID 20486779
- Dickson DW (2004) Apoptotic mechanisms in Alzheimer neurofibrillary degeneration: cause or effect? J Clin Invest. PMID 15232608
- Grimson A et al. (2007) MicroRNA targeting specificity in mammals: determinants beyond seed pairing. Mol Cell. PMID 17612493
- Lee MS et al. (2000) Neurotoxicity induces cleavage of p35 to p25 by calpain. Nature. PMID 10830966
- Zhou X et al. (2010) Downregulation of miR-21 inhibits EGFR pathway and suppresses the growth of human glioblastoma cells independent of PTEN status. Lab Invest. PMID 20048743
- Hölscher C (1998) Possible causes of Alzheimer's disease: amyloid fragments, free radicals, and calcium homeostasis. Neurobiol Dis. PMID 9848086
- Cowburn RF et al. (2007) Presenilin-mediated signal transduction. Physiol Behav. PMID 17568632
- Mattson MP (2004) Pathways towards and away from Alzheimer's disease. Nature. PMID 15295589
- Strickland MR et al. (2019) Dr. Jekyll and Mr. Hyde: ApoE explains opposing effects of neuronal LRP1. J Clin Invest. PMID 30741722
- Hébert SS et al. (2008) Loss of microRNA cluster miR-29a/b-1 in sporadic Alzheimer's disease correlates with increased BACE1/beta-secretase expression. Proc Natl Acad Sci U S A. PMID 18434550
- Gandy S (2005) The role of cerebral amyloid beta accumulation in common forms of Alzheimer disease. J Clin Invest. PMID 15864339
- Bojarski L et al. (2008) Calcium dysregulation in Alzheimer's disease. Neurochem Int. PMID 18035450
- Wasser CR et al. (2017) Reelin: Neurodevelopmental Architect and Homeostatic Regulator of Excitatory Synapses. J Biol Chem. PMID 27994051
- Palomer E et al. (2019) Wnt Signaling Deregulation in the Aging and Alzheimer's Brain. Front Cell Neurosci. PMID 31191253
- Papagiannakopoulos T et al. (2008) MicroRNA-21 targets a network of key tumor-suppressive pathways in glioblastoma cells. Cancer Res. PMID 18829576
- Bezprozvanny I et al. (2008) Neuronal calcium mishandling and the pathogenesis of Alzheimer's disease. Trends Neurosci. PMID 18675468
- Katayama T et al. (2004) Induction of neuronal death by ER stress in Alzheimer's disease. J Chem Neuroanat. PMID 15363492
- Popugaeva E et al. (2018) Dysregulation of Intracellular Calcium Signaling in Alzheimer's Disease. Antioxid Redox Signal. PMID 29890840